Organism: Planotetraspora mira. Proteins placed by automatic annotation (unreviewed entries).

Sub-pathway: 2-amino-4-hydroxy-6-hydroxymethyl-7,8-dihydropteridine diphosphate from 7,8-dihydroneopterin triphosphate
Step 3 of 4: dihydroneopterin aldolase (EC 4.1.2.25). Genes: folB (Pmi06nite_46420, A0A8J3U1P5)
  7,8-dihydroneopterin = 6-hydroxymethyl-7,8-dihydropterin + glycolaldehyde [RHEA:10540]
Step 4 of 4: 2-amino-4-hydroxy-6-hydroxymethyldihydropteridine diphosphokinase (EC 2.7.6.3). Genes: Pmi06nite_46430 (A0A8J3TS92)
  6-hydroxymethyl-7,8-dihydropterin + ATP = (7,8-dihydropterin-6-yl)methyl diphosphate + AMP + H(+) [RHEA:11412]

Sub-pathway: 7,8-dihydrofolate from 2-amino-4-hydroxy-6-hydroxymethyl-7,8-dihydropteridine diphosphate and 4-aminobenzoate
Step 1 of 2: dihydropteroate synthase (EC 2.5.1.15). Genes: Pmi06nite_46400 (A0A8J3TRH4)
  (7,8-dihydropterin-6-yl)methyl diphosphate + 4-aminobenzoate = 7,8-dihydropteroate + diphosphate [RHEA:19949]

Pathway: tetrahydrofolate biosynthesis (cofactor biosynthesis) in Planotetraspora mira.
